L-arabinan degradation in Penicillium vulpinum

Class: Glycan metabolism. Proteins placed by automatic annotation (unreviewed entries).

Other members. Genes: PENVUL_c086G06088 (A0A1V6R6A7), PENVUL_c063G03779 (A0A1V6RDN8), PENVUL_c022G08011 (A0A1V6RW47), PENVUL_c016G02634 (A0A1V6RYU2), PENVUL_c012G06933 (A0A1V6S0V7), PENVUL_c002G04729 (A0A1V6SCJ1)
